Organism: Stenotrophomonas acidaminiphila. Proteins placed by automatic annotation (unreviewed entries).

Sub-pathway: 2-amino-4-hydroxy-6-hydroxymethyl-7,8-dihydropteridine diphosphate from 7,8-dihydroneopterin triphosphate
Step 3 of 4: dihydroneopterin aldolase (EC 4.1.2.25); 7,8-dihydroneopterin epimerase (EC 5.1.99.8). Genes: folB (AOT14_00780, A0A0R0E6R7)
  7,8-dihydroneopterin = 6-hydroxymethyl-7,8-dihydropterin + glycolaldehyde [RHEA:10540]
  7,8-dihydroneopterin = 7,8-dihydromonapterin [RHEA:45328]

Sub-pathway: 7,8-dihydrofolate from 2-amino-4-hydroxy-6-hydroxymethyl-7,8-dihydropteridine diphosphate and 4-aminobenzoate
Step 1 of 2: dihydropteroate synthase (EC 2.5.1.15). Genes: folP (AOT14_14750, A0A0R0DQS1)
  (7,8-dihydropterin-6-yl)methyl diphosphate + 4-aminobenzoate = 7,8-dihydropteroate + diphosphate [RHEA:19949]
Step 2 of 2: tetrahydrofolate synthase (EC 6.3.2.17); dihydrofolate synthase (EC 6.3.2.12). Genes: folC (AOT14_09210, A0A0S1AX59)
  (6S)-5,6,7,8-tetrahydrofolyl-(gamma-L-Glu)(n) + L-glutamate + ATP = (6S)-5,6,7,8-tetrahydrofolyl-(gamma-L-Glu)(n+1) + ADP + phosphate + H(+) [RHEA:10580]
  7,8-dihydropteroate + L-glutamate + ATP = 7,8-dihydrofolate + ADP + phosphate + H(+) [RHEA:23584]
  (6R)-5,10-methylenetetrahydrofolyl-(gamma-L-Glu)(n) + L-glutamate + ATP = (6R)-5,10-methylenetetrahydrofolyl-(gamma-L-Glu)(n+1) + ADP + phosphate + H(+) [RHEA:51912]
  10-formyltetrahydrofolyl-(gamma-L-Glu)(n) + L-glutamate + ATP = 10-formyltetrahydrofolyl-(gamma-L-Glu)(n+1) + ADP + phosphate + H(+) [RHEA:51904]

Sub-pathway: 5,6,7,8-tetrahydrofolate from 7,8-dihydrofolate
Step 1 of 1: dihydrofolate reductase (EC 1.5.1.3). Genes: folA (AOT14_29500, A0A0S1B2V4)
  (6S)-5,6,7,8-tetrahydrofolate + NADP(+) = 7,8-dihydrofolate + NADPH + H(+) [RHEA:15009]

Not placed at a step:
Other members. Genes: folK_1 (AOT14_07070, A0A0S1AWG2), folK_2 (AOT14_22450, A0A0S1B0N6)

Pathway: tetrahydrofolate biosynthesis (cofactor biosynthesis) in Stenotrophomonas acidaminiphila.
